Pathway: beta-Lactam resistance - Treponema sp. OMZ 838
KEGG pathway trm01501
Organism: Treponema sp. OMZ 838 (Prokaryotes > Bacteria > Spirochaetota > Treponema)
Derived from the reference map by orthology, which does not show that the pathway is active here.
Class: Human Diseases > Drug resistance: antimicrobial

Interactions and regulation (reference wiring, genes placed by orthology)
  Key: -> activation, -| inhibition, => induced expression, =| repressed expression, --- binding, -+- dissociation, ..> indirect effect, -/- lost interaction, ... state change.
  beta-Lactam antibiotics -| JO41_12165 [mrcA]; JO41_10715 [mrdA]; JO41_07225 [ftsI]
  beta-Lactam antibiotics -> JO41_01965 [oppA] group (JO41_01965 [oppA], JO41_01960 [oppB], JO41_01955 [oppC], JO41_01945 [oppF]) (indirect effect)
  JO41_01965 [oppA] group -> JO41_03490 [nagZ]/JO41_03915 [nagZ]/JO41_10580 [nagZ] (indirect effect)

Genes
  JO41_03490: glycosyl hydrolase family 3 [K01207; EC 3.2.1.52]
  JO41_03915: glycosyl hydrolase family 3 [K01207; EC 3.2.1.52]
  JO41_10580: glycosyl hydrolase family 3 [K01207; EC 3.2.1.52]
  JO41_01965: ABC transporter substrate-binding protein [K15580]
  JO41_01960: ABC transporter [K15581]
  JO41_01955: peptide ABC transporter permease [K15582]
  JO41_01945: peptide ABC transporter ATP-binding protein [K10823]
  JO41_12165: penicillin-binding protein [K05366; EC 2.4.99.28, 3.4.16.4]
  JO41_10715: penicillin-binding protein [K05515; EC 3.4.16.4]
  JO41_07225: penicillin-binding protein [K03587; EC 3.4.16.4]
